A KEGG organism pathway
Organism: Dissulfurispira thermophila (Prokaryotes > Bacteria > Nitrospirota > Dissulfurispira)
Projected from a reference pathway through KEGG orthologs, so not all of it need apply to this organism.

## Interactions and regulation (reference wiring, genes placed by orthology)
Orthophosphate is linked to the complex of pstB + pstA + pstC + pstS2 group (pstS2, pstS, JZK55_11610 [pstS], JZK55_13670 [pstS]) (relation type not given).
Tungstate is linked to the complex of JZK55_16770 [tupC] + JZK55_16760 [tupB] + JZK55_16730 [tupA] (relation type not given).
Orthophosphoric monoester is linked to JZK55_05590 [phnD] (relation type not given).
Molybdate is linked to the complex of JZK55_02610 [modC] + JZK55_02600 [modB] + JZK55_02590 [modA] (relation type not given).
Lipoprotein is linked to the complex of lolD + JZK55_18000 [lolC_E_F] (relation type not given).
Lipopolysaccharide is linked to the complex of JZK55_18820 [lptB] + JZK55_01500 [lptG] + JZK55_01490 [lptF] (relation type not given).
L-Valine/L-Leucine/L-Isoleucine is linked to the complex of JZK55_13120 [livF] + JZK55_13110 [livG] + JZK55_13100 [livM] + JZK55_13090 [livH] + livK/JZK55_01850 [livK] (relation type not given).
Phospholipid is linked to the complex of JZK55_09630 [mlaF]/JZK55_13310 [mlaF]/JZK55_18970 [mlaF] + JZK55_09640 [mlaE]/JZK55_13320 [mlaE]/JZK55_18980 [mlaE] + JZK55_13280 [mlaC] + JZK55_09620 [mlaD]/JZK55_13300 [mlaD]/JZK55_18960 [mlaD] (relation type not given).
Zinc cation is linked to the complex of JZK55_07570 [znuC] + JZK55_07560 [znuB] + JZK55_07580 [znuA] (relation type not given).
Cobalt ion is linked to the complex of cbiQ_1/cbiQ_2 + JZK55_08560 [cbiM]/JZK55_23200 [cbiM] + JZK55_08590 [cbiO]/JZK55_23230 [cbiO] + JZK55_08570 [cbiN] (relation type not given).
Nickel is linked to the complex of cbiQ_1/cbiQ_2 + JZK55_08560 [cbiM]/JZK55_23200 [cbiM] + JZK55_08590 [cbiO]/JZK55_23230 [cbiO] (relation type not given).

## Genes
JZK55_16730: tungsten ABC transporter substrate-binding protein [K05772]
JZK55_16760: tungstate ABC transporter permease [K05773]
JZK55_16770: ABC transporter ATP-binding protein [K06857; EC 7.3.2.6]
JZK55_02590: ABC transporter substrate-binding protein [K02020]
JZK55_02600: ABC transporter permease [K02018]
JZK55_02610: ABC transporter ATP-binding protein [K02017; EC 7.3.2.5]
JZK55_13280: toluene tolerance protein [K07323]
JZK55_09620: mce related protein [K02067]
JZK55_13300: outer membrane lipid asymmetry maintenance protein MlaD [K02067]
JZK55_18960: mce-related protein [K02067]
JZK55_09640: ABC transporter permease [K02066]
JZK55_13320: ABC transporter permease [K02066]
JZK55_18980: toluene tolerance protein Ttg2B [K02066]
JZK55_09630: hypothetical protein [K02065]
JZK55_13310: ABC transporter ATP-binding protein [K02065]
JZK55_18970: ABC transporter ATP-binding protein [K02065]
pstS2 (JZK55_02370): phosphate-binding protein [K02040]
pstS (JZK55_11160): phosphate ABC transporter substrate-binding protein [K02040]
JZK55_11610: phosphate ABC transporter substrate-binding protein [K02040]
JZK55_13670: phosphate-binding protein [K02040]
pstC (JZK55_02380): phosphate transport system permease protein [K02037]
pstA (JZK55_02390): phosphate transport system permease protein PstA [K02038]
pstB (JZK55_02400): phosphate import ATP-binding protein PstB [K02036; EC 7.3.2.1]
JZK55_05590: phosphonate ABC transporter substrate-binding protein [K02044]
JZK55_01850: branched-chain amino acid ABC transporter substrate-binding protein [K01999]
livK (JZK55_21200): branched chain amino acid ABC transporter substrate-binding protein [K01999]
JZK55_13090: branched-chain amino acid ABC transporter permease [K01997]
JZK55_13100: branched-chain amino acid ABC transporter permease [K01998]
JZK55_13110: ABC transporter ATP-binding protein [K01995]
JZK55_13120: ABC transporter ATP-binding protein [K01996]
JZK55_07580: periplasmic solute-binding protein [K09815]
JZK55_07560: manganese ABC transporter permease [K09816]
JZK55_07570: zinc ABC transporter ATP-binding protein [K09817; EC 7.2.2.20]
JZK55_08570: cobalt transporter [K02009]
JZK55_08560: cobalt transporter CbiM [K02007]
JZK55_23200: hypothetical protein [K02007]
cbiQ_1 (JZK55_08580): cobalt ECF transporter T component CbiQ [K02008]
cbiQ_2 (JZK55_23220): cobalt ECF transporter T component CbiQ [K02008]
JZK55_08590: cobalt ABC transporter [K02006]
JZK55_23230: putative ABC transporter ATP-binding protein [K02006]
JZK55_08800: hypothetical protein [K16915]
JZK55_18000: ABC transporter permease [K09808]
lolD (JZK55_17980): lipoprotein-releasing system ATP-binding protein LolD [K09810; EC 7.6.2.-]
JZK55_01490: permease YjgP/YjgQ family protein [K07091]
JZK55_01500: permease YjgP/YjgQ family protein [K11720]
JZK55_18820: ABC transporter ATP-binding protein [K06861; EC 7.5.2.5]
JZK55_00110: cell division protein FtsX [K09811]
ftsE (JZK55_00120): cell division ATP-binding protein FtsE [K09812]
JZK55_02890: ABC transporter ATP-binding protein [K11085; EC 7.5.2.6]

Name of this pathway: ABC transporters - Dissulfurispira thermophila
KEGG pathway dtp02010
Class: Environmental Information Processing > Membrane transport

The ATP-binding cassette (ABC) transporters form one of the largest known protein families, and are widespread in bacteria, archaea, and eukaryotes. They couple ATP hydrolysis to active transport of a wide variety of substrates such as ions, sugars, lipids, sterols, peptides, proteins, and drugs. The structure of a prokaryotic ABC transporter usually consists of three components; typically two integral membrane proteins each having six transmembrane segments, two peripheral proteins that bind and hydrolyze ATP, and a periplasmic (or lipoprotein) substrate-binding protein. Many of the genes for the three components form operons as in fact observed in many bacterial and archaeal genomes. On the other hand, in a typical eukaryotic ABC transporter, the membrane spanning protein and the ATP-binding protein are fused, forming a multi-domain protein with the membrane-spanning domain (MSD) and the nucleotide-binding domain (NBD).
